Asparagine biosynthesis in Gemmatirosa kalamazoonensis KBS708

Genome GCF_000522985.1 (Other_Bacteria); 1 of 2 orthologous groups present.

- AsnB, Asparagine synthetase B (glutamine-hydrolyzing) (COG0367; EC 6.3.5.4): J421_RS04350 (WP_025409948.1, 613 aa), J421_RS04365 (WP_025409951.1, 635 aa), J421_RS17650 (WP_312845222.1, 663 aa), J421_RS20300 (WP_025413008.1, 443 aa)
Not found in this genome: AsnA (COG2502)
